Glycosylphosphatidylinositol-anchor biosynthesis in Glaucidium brasilianum

Class: Glycolipid biosynthesis. Proteins placed by automatic annotation (unreviewed entries).

Member: phosphatidylinositol N-acetylglucosaminyltransferase (EC 2.4.1.198). Genes: Piga (GLABRA_R02379, A0A7L0RVF0)
  a 1,2-diacyl-sn-glycero-3-phospho-(1D-myo-inositol) + UDP-N-acetyl-alpha-D-glucosamine = a 6-(N-acetyl-alpha-D-glucosaminyl)-1-(1,2-diacyl-sn-glycero-3-phospho)-1D-myo-inositol + UDP + H(+) [RHEA:14789]
Other members. Genes: Pigk (GLABRA_R00040, A0A7L0RAJ7), Pigm (GLABRA_R02311, A0A7L0RI71), Pigf (GLABRA_R12497, A0A7L0RJZ7), Pigl (GLABRA_R03156, A0A7L0RNR4), Pign (GLABRA_R02502, A0A7L0RQL9), Pigc (GLABRA_R02146, A0A7L0RRD2), Pigo (GLABRA_R07883, A0A7L0RUS5), Pigx (GLABRA_R03119, A0A7L0RW06), Pigu (GLABRA_R10897, A0A7L0RWG7), Pigw (GLABRA_R11346, A0A7L0RWW3), Pigp (GLABRA_R02508, A0A7L0RZF8), Pigh (GLABRA_R11390, A0A7L0S5V2), Pigg (GLABRA_R02727, A0A7L0S7A8), Pigv (GLABRA_R12651, A0A7L0S8B6), Pigs (GLABRA_R06916, A0A7L0S906)
